Chorismate biosynthesis in Nocardia ninae NBRC 108245

Class: Metabolic intermediate biosynthesis. Proteins placed by automatic annotation (unreviewed entries).

Sub-pathway: chorismate from D-erythrose 4-phosphate and phosphoenolpyruvate
Step 1 of 7: 3-deoxy-7-phosphoheptulonate synthase (EC 2.5.1.54). Genes: NN4_43830 (A0A511MGT6), aroF (NN4_71820, A0A511MPY2)
  D-erythrose 4-phosphate + phosphoenolpyruvate + H2O = 7-phospho-2-dehydro-3-deoxy-D-arabino-heptonate + phosphate [RHEA:14717]
Step 2 of 7: 3-dehydroquinate synthase (EC 4.2.3.4). Genes: aroB (NN4_65880, A0A511MN85)
  7-phospho-2-dehydro-3-deoxy-D-arabino-heptonate = 3-dehydroquinate + phosphate [RHEA:21968]
Step 3 of 7: 3-dehydroquinate dehydratase (EC 4.2.1.10). Genes: aroQ (NN4_68820, A0A511MP26)
  3-dehydroquinate = 3-dehydroshikimate + H2O [RHEA:21096]
Step 5 of 7: shikimate kinase (EC 2.7.1.71). Genes: aroK (NN4_65890, A0A511MN77)
  shikimate + ATP = 3-phosphoshikimate + ADP + H(+) [RHEA:13121]
Step 6 of 7: 3-phosphoshikimate 1-carboxyvinyltransferase (EC 2.5.1.19). Genes: aroA (NN4_23260, A0A511MCA7)
  3-phosphoshikimate + phosphoenolpyruvate = 5-O-(1-carboxyvinyl)-3-phosphoshikimate + phosphate [RHEA:21256]
Step 7 of 7: chorismate synthase (EC 4.2.3.5). Genes: aroC (NN4_65900, A0A511MNN5)
  5-O-(1-carboxyvinyl)-3-phosphoshikimate = chorismate + phosphate [RHEA:21020]
